# RNA biosynthesis > RNA polymerase II-dependent transcription > transcription elongation > PAF1C transcription initiation and elongation complex > component VIP4/LEO1

Organism: Zoysia japonica ssp. nagirizaki
Source: MapMan bin assignment (PLAZA 5.0)

Genes assigned to this bin (1):
- Zjn_sc00132.1.g00500.1.am.mkhc

Identifier: 15.3.5.1.2
Parent bin: RNA biosynthesis > RNA polymerase II-dependent transcription > transcription elongation > PAF1C transcription initiation and elongation complex
